A KEGG organism pathway
Organism: Caloramator sp. E03 (Prokaryotes > Bacteria > Clostridia > Caloramator)
The steps and any description are KEGG's general ones. This genome's genes are matched to them by orthology.

## Reactions
  1-Phosphatidyl-D-myo-inositol => Inositol 1-phosphate. 1-Phosphatidyl-D-myo-inositol + H2O <=> Inositol 1-phosphate + 1,2-Diacyl-sn-glycerol (R03332, EC 3.1.4.3). Catalysed by phospholipase C: FDN13_04415.
  myo-Inositol <=> 2,4,6/3,5-Pentahydroxycyclohexanone. myo-Inositol + NAD+ <=> 2,4,6/3,5-Pentahydroxycyclohexanone + NADH + H+ (R01183, EC 1.1.1.18). Catalysed by myo-inositol 2-dehydrogenase / D-chiro-inositol 1-dehydrogenase: iolG (FDN13_09930).
  2,4,6/3,5-Pentahydroxycyclohexanone <=> 3D-3,5/4-Trihydroxycyclohexane-1,2-dione. 2,4,6/3,5-Pentahydroxycyclohexanone <=> 3D-3,5/4-Trihydroxycyclohexane-1,2-dione + H2O (R02782, EC 4.2.1.44). Catalysed by inosose dehydratase: iolE (FDN13_09925).
  3D-3,5/4-Trihydroxycyclohexane-1,2-dione => 5-Deoxy-D-glucuronate. 3D-3,5/4-Trihydroxycyclohexane-1,2-dione + H2O <=> 5-Deoxy-D-glucuronate (R08603, EC 3.7.1.22). Catalysed by 3D-(3,5/4)-trihydroxycyclohexane-1,2-dione acylhydrolase (decyclizing): iolD (FDN13_09920).
  5-Deoxy-D-glucuronate <=> 2-Deoxy-5-keto-D-gluconic acid (R08503, EC 5.3.1.30). Catalysed by 5-deoxy-glucuronate isomerase: FDN13_09915.
  Glycerone phosphate => D-Glyceraldehyde 3-phosphate. D-Glyceraldehyde 3-phosphate <=> Glycerone phosphate (R01015, EC 5.3.1.1). Catalysed by triosephosphate isomerase (TIM): FDN13_10255, FDN13_13625.
  1D-chiro-Inositol <=> 1-Keto-D-chiro-inositol. 1D-chiro-Inositol + NAD+ <=> 1-Keto-D-chiro-inositol + NADH + H+ (R09951, EC 1.1.1.369). Catalysed by myo-inositol 2-dehydrogenase / D-chiro-inositol 1-dehydrogenase: iolG.

The pathway described above: Inositol phosphate metabolism - Caloramator sp. E03
KEGG pathway cale00562
Class: Metabolism > Carbohydrate metabolism
